Lipoprotein biosynthesis (signal peptide cleavage) in Gracilibacillus salitolerans

Class: Protein modification. Proteins placed by automatic annotation (unreviewed entries).

Other members. Genes: lspA (GI584_10570, A0A5Q2TIC2)
